Organism: Duganella phyllosphaerae. Proteins placed by automatic annotation (unreviewed entries).

Member: phosphoenolpyruvate carboxykinase (GTP) (EC 4.1.1.32). Genes: pckG (DUPY_50220, A0A1E7W7A1)
  oxaloacetate + GTP = phosphoenolpyruvate + GDP + CO2 [RHEA:10388]
Member: pyruvate, water dikinase (EC 2.7.9.2). Genes: ppsA (DUPY_19030, A0A1E7WUQ8)
  pyruvate + ATP + H2O = phosphoenolpyruvate + AMP + phosphate + 2 H(+) [RHEA:11364]
Member: glucose-6-phosphate isomerase (EC 5.3.1.9). Genes: pgi (DUPY_26280, A0A1E7WKS4)
  alpha-D-glucose 6-phosphate = beta-D-fructose 6-phosphate [RHEA:11816]
Member: triose-phosphate isomerase (EC 5.3.1.1). Genes: tpiA (DUPY_38770, A0A1E7WES0)
  D-glyceraldehyde 3-phosphate = dihydroxyacetone phosphate [RHEA:18585]

Pathway: gluconeogenesis (carbohydrate biosynthesis) in Duganella phyllosphaerae.
